A KEGG organism pathway
Organism: Allobranchiibius sp. GilTou73 (Prokaryotes > Bacteria > Actinomycetota > Allobranchiibius)
The steps and any description are KEGG's general ones. This genome's genes are matched to them by orthology.

Genes
secD (LVQ62_13165): protein translocase subunit SecD [K03072]
secF (LVQ62_13160): protein translocase subunit SecF [K03074]
secE (LVQ62_07005): preprotein translocase subunit SecE [K03073]
secG (LVQ62_11985): preprotein translocase subunit SecG [K03075]
secY (LVQ62_07315): preprotein translocase subunit SecY [K03076]
LVQ62_13170: preprotein translocase subunit YajC [K03210]
yidC (LVQ62_04080): membrane protein insertase YidC [K03217]
secA (LVQ62_16095): preprotein translocase subunit SecA [K03070; EC 7.4.2.8]
ftsY (LVQ62_15675): signal recognition particle-docking protein FtsY [K03110]
ffh (LVQ62_15555): signal recognition particle protein [K03106; EC 3.6.5.4]
LVQ62_12635: twin-arginine translocase TatA/TatE family subunit [K03116]
LVQ62_16870: preprotein translocase subunit TatA [K03117]
tatC (LVQ62_12625): twin-arginine translocase subunit TatC [K03118]

The pathway described above: Bacterial secretion system - Allobranchiibius sp. GilTou73
KEGG pathway alx03070
Class: Environmental Information Processing > Membrane transport

Gram-negative bacteria secrete a wide range of proteins whose functions include biogenesis of organelles, such as pilli and flagella, nutrient acquisition, virulence, and efflux of drugs and other toxins. Six distinct secretion systems have been shown to mediate protein export through the inner and outer membranes of Gram-negative bacteria. These pathways are highly conserved throughout the Gram-negative bacterial species. In Gram-positive bacteria, secreted proteins are commonly translocated across the single membrane by the Sec pathway or the two-arginine (Tat) pathway.
